One subsystem of Gemmobacter-aquarius (paromita98/RECONSTRUCTION-OF-GENOME-SCALE-METABOLIC-MODEL), a genome-scale metabolic model of Paragemmobacter aquarius: 3 reactions and 2 genes.

1. L-serine ammonia-lyase, EC 4.3.1.17, 4.2.1.13
   L-Serine => Pyruvate + NH3  (cytosol)
   KEGG R00220, R00223; MetaNetX MNXR104339

2. alanine racemase, EC 5.1.1.10, 5.1.1.1
   L-Alanine <=> D-Alanine  (cytosol)
   Genes: NZ_CP028918_1_2013497_2014519
   KEGG R00401; MetaNetX MNXR95693

3. L-threonine ammonia-lyase (2-oxobutanoate-forming), EC 4.3.1.19, 4.2.1.16
   L-Threonine => NH3 + 2-Oxobutyrate  (cytosol)
   Genes: NZ_CP028918_1_3624728_3625921
   KEGG R00996; MetaNetX MNXR104714

Subsystem: PWY-8443